# Nitrotoluene degradation - Paraburkholderia acidisoli
KEGG pathway pacs00633
Organism: Paraburkholderia acidisoli (Prokaryotes > Bacteria > Betaproteobacteria > Paraburkholderia)
Derived from the reference map by orthology, which does not show that the pathway is active here.
Class: Metabolism > Xenobiotics biodegradation and metabolism

Reactions
  Trinitrotoluene => 4-Hydroxylamino-2,6-dinitrotoluene. Trinitrotoluene + 2 NADPH + 2 H+ <=> 4-Hydroxylamino-2,6-dinitrotoluene + 2 NADP+ + H2O (R08014, EC 1.-.-.-). Catalysed by nitroreductase / dihydropteridine reductase: nfsB (FAZ98_32295); N-ethylmaleimide reductase: FAZ98_14800, FAZ98_26190.
  Trinitrotoluene => 4-Hydroxylamino-2,6-dinitrotoluene. Trinitrotoluene + 2 NADH + 2 H+ <=> 4-Hydroxylamino-2,6-dinitrotoluene + 2 NAD+ + H2O (R08017, EC 1.-.-.-). Catalysed by nitroreductase / dihydropteridine reductase: nfsB; N-ethylmaleimide reductase: FAZ98_14800, FAZ98_26190.
  Trinitrotoluene => 2-Hydroxylamino-4,6-dinitrotoluene. Trinitrotoluene + 2 NADH + 2 H+ <=> 2-Hydroxylamino-4,6-dinitrotoluene + 2 NAD+ + H2O (R08042, EC 1.-.-.-). Catalysed by nitroreductase / dihydropteridine reductase: nfsB; N-ethylmaleimide reductase: FAZ98_14800, FAZ98_26190.
  2,4-Dinitrotoluene => 4-Methyl-5-nitrocatechol. 2,4-Dinitrotoluene + NADH + Oxygen + H+ <=> 4-Methyl-5-nitrocatechol + NAD+ + Nitrite (R09233, EC 1.14.12.24). Catalysed by naphthalene 1,2-dioxygenase ferredoxin component: FAZ98_23225.
